Fatty Acid Degradation in Paraburkholderia fungorum
Subsystem of Paraburkholderia_fungorum_MAG_01__testmultiplegenomes_RAST_fbamodel_SEED_model (TheMEMOLab/SalmonMicrobialGenomeAtlas_SMGA), a genome-scale metabolic model of Paraburkholderia fungorum. It holds 12 reactions and 12 genes.
The model file names no subsystems; reactions are grouped by the subsystem or pathway that their identifiers have in BiGG, VMH, KEGG or MetaCyc, so a group may be only a fragment of its pathway.

reaction | equation | compartment | EC | gene rule | PMID
Acetyl-CoA:acetyl-CoA C-acetyltransferase | 2 Acetyl-CoA => CoA + Acetoacetyl-CoA | cytosol_0 | 2.3.1.9 | Paraburkholderia_fungorum_MAG_01__testmultiplegenomes.RAST.CDS.2450 or Paraburkholderia_fungorum_MAG_01__testmultiplegenomes.RAST.CDS.1545 | -
(S)-3-Hydroxybutanoyl-CoA:NAD+ oxidoreductase | NAD + (S)-3-Hydroxybutyryl-CoA <=> NADH + H+ + Acetoacetyl-CoA | cytosol_0 | 1.1.1.211, 1.1.1.35 | (Paraburkholderia_fungorum_MAG_01__testmultiplegenomes.RAST.CDS.915 or Paraburkholderia_fungorum_MAG_01__testmultiplegenomes.RAST.CDS.105) or (Paraburkholderia_fungorum_MAG_01__testmultiplegenomes.RAST.CDS.105 or Paraburkholderia_fungorum_MAG_01__testmultiplegenomes.RAST.CDS.859 or Paraburkholderia_fungorum_MAG_01__testmultiplegenomes.RAST.CDS.1220 or Paraburkholderia_fungorum_MAG_01__testmultiplegenomes.RAST.CDS.2428 or Paraburkholderia_fungorum_MAG_01__testmultiplegenomes.RAST.CDS.1095) or Paraburkholderia_fungorum_MAG_01__testmultiplegenomes.RAST.CDS.1097 | -
(S)-3-Hydroxybutanoyl-CoA hydro-lyase | (S)-3-Hydroxybutyryl-CoA => H2O + Crotonyl-CoA | cytosol_0 | 4.2.1.-, 4.2.1.17, 4.2.1.55 | Paraburkholderia_fungorum_MAG_01__testmultiplegenomes.RAST.CDS.105 or Paraburkholderia_fungorum_MAG_01__testmultiplegenomes.RAST.CDS.859 or Paraburkholderia_fungorum_MAG_01__testmultiplegenomes.RAST.CDS.1220 or Paraburkholderia_fungorum_MAG_01__testmultiplegenomes.RAST.CDS.2428 or Paraburkholderia_fungorum_MAG_01__testmultiplegenomes.RAST.CDS.1095 | -
Butanoyl-CoA:oxygen 2-oxidoreductase | Crotonyl-CoA + FADH2 => FAD + H+ + Butyryl-CoA | cytosol_0 | 1.3.3.6, 1.3.8.1, 1.3.99.- | Paraburkholderia_fungorum_MAG_01__testmultiplegenomes.RAST.CDS.2452 or Paraburkholderia_fungorum_MAG_01__testmultiplegenomes.RAST.CDS.1443 | -
Octanoyl-CoA:oxygen 2-oxidoreductase | FAD + H+ + Octanoyl-CoA <=> FADH2 + (2E)-Octenoyl-CoA | cytosol_0 | 1.3.3.6, 1.3.99.-, 1.3.99.13 | Paraburkholderia_fungorum_MAG_01__testmultiplegenomes.RAST.CDS.2452 or Paraburkholderia_fungorum_MAG_01__testmultiplegenomes.RAST.CDS.1443 or Paraburkholderia_fungorum_MAG_01__testmultiplegenomes.RAST.CDS.106 | -
Lauroyl-CoA:(acceptor) 2,3-oxidoreductase | FAD + H+ + Lauroyl-CoA <=> FADH2 + (2E)-Dodecenoyl-CoA | cytosol_0 | 1.3.3.6, 1.3.99.-, 1.3.99.13 | Paraburkholderia_fungorum_MAG_01__testmultiplegenomes.RAST.CDS.2452 or Paraburkholderia_fungorum_MAG_01__testmultiplegenomes.RAST.CDS.1443 or Paraburkholderia_fungorum_MAG_01__testmultiplegenomes.RAST.CDS.106 | -
Decanoyl-CoA:(acceptor) 2,3-oxidoreductase | FAD + H+ + Decanoyl-CoA <=> FADH2 + (2E)-Decenoyl-CoA | cytosol_0 | 1.3.3.6, 1.3.99.-, 1.3.99.13 | Paraburkholderia_fungorum_MAG_01__testmultiplegenomes.RAST.CDS.2452 or Paraburkholderia_fungorum_MAG_01__testmultiplegenomes.RAST.CDS.1443 or Paraburkholderia_fungorum_MAG_01__testmultiplegenomes.RAST.CDS.106 | -
Glutaryl-CoA:(acceptor) 2,3-oxidoreductase (decarboxylating) | FAD + H+ + Glutaryl-CoA => CO2 + Crotonyl-CoA + FADH2 | cytosol_0 | 1.3.99.7 | Paraburkholderia_fungorum_MAG_01__testmultiplegenomes.RAST.CDS.1443 | -
Tetradecanoyl-CoA:(acceptor) 2,3-oxidoreductase | FAD + H+ + Myristoyl-CoA <=> FADH2 + (2E)-Tetradecenoyl-CoA | cytosol_0 | 1.3.3.6, 1.3.99.-, 1.3.99.13 | Paraburkholderia_fungorum_MAG_01__testmultiplegenomes.RAST.CDS.1443 or Paraburkholderia_fungorum_MAG_01__testmultiplegenomes.RAST.CDS.106 | -
(S)-3-Hydroxybutanoyl-CoA 3-epimerase | (S)-3-Hydroxybutyryl-CoA <=> (R)-3-Hydroxybutanoyl-CoA | cytosol_0 | 5.1.2.3 | Paraburkholderia_fungorum_MAG_01__testmultiplegenomes.RAST.CDS.105 | -
Palmitoyl-CoA:oxygen 2-oxidoreductase | FAD + H+ + Palmitoyl-CoA <=> FADH2 + (2E)-Hexadecenoyl-CoA | cytosol_0 | 1.3.3.6, 1.3.8.9, 1.3.99.- | Paraburkholderia_fungorum_MAG_01__testmultiplegenomes.RAST.CDS.2452 or Paraburkholderia_fungorum_MAG_01__testmultiplegenomes.RAST.CDS.1443 or Paraburkholderia_fungorum_MAG_01__testmultiplegenomes.RAST.CDS.106 | -
Hexanoyl-CoA:(acceptor) 2,3-oxidoreductase | FAD + H+ + Hexanoyl-CoA <=> FADH2 + (2E)-Hexenoyl-CoA | cytosol_0 | 1.3.3.6, 1.3.8.1, 1.3.99.- | Paraburkholderia_fungorum_MAG_01__testmultiplegenomes.RAST.CDS.2452 or Paraburkholderia_fungorum_MAG_01__testmultiplegenomes.RAST.CDS.1443 or Paraburkholderia_fungorum_MAG_01__testmultiplegenomes.RAST.CDS.106 | -